7-cyano-7-deazaguanine biosynthesis in Flavobacterium cupreum

Class: Purine metabolism. Proteins placed by automatic annotation (unreviewed entries).

Member: 6-carboxytetrahydropterin synthase (EC 4.1.2.50). Genes: D0817_22425 (A0A434A1R0), D0817_11070 (A0A434A7G1)
  7,8-dihydroneopterin 3'-triphosphate + H2O = 6-carboxy-5,6,7,8-tetrahydropterin + triphosphate + acetaldehyde + 2 H(+) [RHEA:27966]
Member: 7-carboxy-7-deazaguanine synthase (EC 4.3.99.3). Genes: queE (D0817_21905, A0A434A1B9)
  6-carboxy-5,6,7,8-tetrahydropterin + H(+) = 7-carboxy-7-carbaguanine + NH4(+) [RHEA:27974]
